Protein ubiquitination in Macrostomum lignano

Class: Protein modification. Proteins placed by automatic annotation (unreviewed entries).

Other members. Genes: A0A1I8F163, A0A1I8F192, A0A1I8F2N4, A0A1I8F2U1, A0A1I8F4E9, A0A1I8F501, A0A1I8F6A4, A0A1I8F6L8, A0A1I8FBG5, A0A1I8FBX4, A0A1I8FCR2, A0A1I8FCR5, A0A1I8FE02, A0A1I8FFL3, A0A1I8FIU9, A0A1I8FJB6, A0A1I8FKG8, A0A1I8FKS7, A0A1I8FKZ3, A0A1I8FN59, A0A1I8FNV6, A0A1I8FPT2, A0A1I8FQC9, A0A1I8FSU1, A0A1I8FTB7, A0A1I8FVB5, A0A1I8FVE4, A0A1I8FVI6, A0A1I8FVQ3, A0A1I8FW18, A0A1I8FWF7, A0A1I8FWG2, A0A1I8FWU6, A0A1I8G2Q6, A0A1I8G5M7, A0A1I8G6L6, A0A1I8G7B5, A0A1I8G7L2, A0A1I8G817, A0A1I8G954, A0A1I8GAK8, A0A1I8GC05, A0A1I8GC75, A0A1I8GC90, A0A1I8GDN0, A0A1I8GG07, A0A1I8GIA0, A0A1I8GL92, A0A1I8GLY8, A0A1I8GM96, A0A1I8GP66, A0A1I8GR74, A0A1I8GSA8, A0A1I8GT26, A0A1I8GT59, A0A1I8GTU7, A0A1I8GU82, A0A1I8GY19, A0A1I8GYI7, A0A1I8GYP5, A0A1I8H1A6, A0A1I8H1I5, A0A1I8H4V1, A0A1I8H6D3, A0A1I8H783, A0A1I8H8T5, A0A1I8H9E7, A0A1I8HAM0, A0A1I8HBA5, A0A1I8HC80, A0A1I8HCM8, A0A1I8HD40, A0A1I8HDF5, A0A1I8HE41, A0A1I8HEB5, A0A1I8HEN9, A0A1I8HFM0, A0A1I8HGU9, A0A1I8HGY7, A0A1I8HH98, A0A1I8HHW8, A0A1I8HIN1, A0A1I8HIV3, A0A1I8HKJ2, A0A1I8HMT2, A0A1I8HNF6, A0A1I8HPG1, A0A1I8HQ54, A0A1I8HY38, A0A1I8I2D1, A0A1I8I3C2, A0A1I8I5U1, A0A1I8I742, A0A1I8I7U8, A0A1I8I927, A0A1I8IBF9, A0A1I8ICF6, A0A1I8IGB5, A0A1I8IH89, A0A1I8IHQ1, A0A1I8IIQ7, A0A1I8IPB3, A0A1I8IQ75, A0A1I8IQE4, A0A1I8IQQ3, A0A1I8IRT4, A0A1I8IRV9, A0A1I8IT87, A0A1I8IUP6, A0A1I8IV13, A0A1I8IW72, A0A1I8IXH2, A0A1I8IXM8, A0A1I8IY95, A0A1I8IZ48, A0A1I8J1G3, A0A1I8J2L1, A0A1I8J642, A0A1I8J744, A0A1I8J9M2, A0A1I8JAE9, A0A1I8JB83, A0A1I8JCP3, A0A1I8JDI0, A0A1I8JDQ8, A0A1I8JFD9, A0A1I8JFL0, A0A1I8JI87, A0A1I8JK55, A0A1I8JM27, A0A1I8JMN7, A0A1I8JNJ7, A0A1I8JNV8, A0A1I8JPA3, A0A1I8JQ63, A0A1I8JSE7, BOX15_Mlig005236g2 (A0A267DAC8), BOX15_Mlig000143g2 (A0A267DC87), BOX15_Mlig031265g5 (A0A267DDQ3), BOX15_Mlig010501g1 (A0A267DDT3), BOX15_Mlig004010g1 (A0A267DE97), BOX15_Mlig016869g3 (A0A267DF79), BOX15_Mlig017544g1 (A0A267DHE9), BOX15_Mlig014930g2 (A0A267DI71), BOX15_Mlig018801g5 (A0A267DIN4), BOX15_Mlig000087g2 (A0A267DJ43), BOX15_Mlig031265g2 (A0A267DLP0), BOX15_Mlig022346g1 (A0A267DM23), BOX15_Mlig020114g3 (A0A267DN95), BOX15_Mlig014167g1 (A0A267DNM5), BOX15_Mlig018262g1 (A0A267DR72), BOX15_Mlig005993g1 (A0A267DTE6), BOX15_Mlig017893g2 (A0A267DTL6), BOX15_Mlig001046g1 (A0A267DUA8), BOX15_Mlig014046g1 (A0A267DV25), BOX15_Mlig008748g1 (A0A267DWH4), BOX15_Mlig013960g1 (A0A267DWL3), BOX15_Mlig006084g1 (A0A267DXD5), BOX15_Mlig018430g1 (A0A267DXT1), BOX15_Mlig009540g1 (A0A267DZ92), BOX15_Mlig017341g1 (A0A267DZB2), BOX15_Mlig006972g1 (A0A267E046), BOX15_Mlig020508g2 (A0A267E1D5), BOX15_Mlig004182g1 (A0A267E1P0), BOX15_Mlig022743g1 (A0A267E9M5), BOX15_Mlig022451g4 (A0A267EBD0), BOX15_Mlig016883g2 (A0A267EBJ5), BOX15_Mlig017351g1 (A0A267EBR3), BOX15_Mlig017953g2 (A0A267ECJ3), BOX15_Mlig022328g1 (A0A267ECK3), BOX15_Mlig016883g1 (A0A267ECL1), BOX15_Mlig011180g6 (A0A267EDD6), BOX15_Mlig020872g1 (A0A267EEA6), BOX15_Mlig018408g1 (A0A267EIW8), BOX15_Mlig004107g1 (A0A267EM03), BOX15_Mlig024624g1 (A0A267EMU7), BOX15_Mlig026425g1 (A0A267EMX5), BOX15_Mlig003338g1 (A0A267EN11), BOX15_Mlig005236g1 (A0A267ENM7), BOX15_Mlig000290g1 (A0A267EQQ9), BOX15_Mlig000087g1 (A0A267ER25), BOX15_Mlig030343g1 (A0A267ERW8), BOX15_Mlig029850g1 (A0A267ET80), BOX15_Mlig006677g2 (A0A267ETB3), BOX15_Mlig011180g4 (A0A267EUQ3), BOX15_Mlig012800g1 (A0A267EUY7), BOX15_Mlig017953g1 (A0A267EVQ9), BOX15_Mlig016312g1 (A0A267EY75), BOX15_Mlig014644g2 (A0A267F094), BOX15_Mlig014644g1 (A0A267F0D7), BOX15_Mlig016057g1 (A0A267F1V7), BOX15_Mlig018780g1 (A0A267F2G3), BOX15_Mlig019565g1 (A0A267F3B8), BOX15_Mlig023330g1 (A0A267F5B4), BOX15_Mlig015800g1 (A0A267F6D7), BOX15_Mlig011094g1 (A0A267FE61), BOX15_Mlig014930g1 (A0A267FFP4), BOX15_Mlig033066g2 (A0A267FHC6), BOX15_Mlig011146g2 (A0A267FJ88), BOX15_Mlig002989g1 (A0A267FK11), BOX15_Mlig022542g1 (A0A267FK74), BOX15_Mlig026480g1 (A0A267FLM2), BOX15_Mlig001046g3 (A0A267FNI4), BOX15_Mlig006972g3 (A0A267FP13), BOX15_Mlig021146g1 (A0A267FQA3), BOX15_Mlig016883g3 (A0A267FQE0), BOX15_Mlig021711g1 (A0A267FR05), BOX15_Mlig033533g1 (A0A267FR11), BOX15_Mlig014017g1 (A0A267FR67), BOX15_Mlig002761g1 (A0A267FS62), BOX15_Mlig017893g4 (A0A267FSA5), BOX15_Mlig017953g3 (A0A267FSD4), BOX15_Mlig022780g1 (A0A267FSK7), BOX15_Mlig011245g1 (A0A267FTN6), BOX15_Mlig023217g4 (A0A267FXA5), BOX15_Mlig004852g1 (A0A267FYT9), BOX15_Mlig011885g1 (A0A267G054), BOX15_Mlig002071g6 (A0A267G0A8), BOX15_Mlig008654g2 (A0A267G0R6), BOX15_Mlig018801g7 (A0A267G141), BOX15_Mlig005246g1 (A0A267G144), BOX15_Mlig034072g1 (A0A267G4X5), BOX15_Mlig011843g1 (A0A267G636), BOX15_Mlig028516g2 (A0A267G736), BOX15_Mlig011770g1 (A0A267G7I3), BOX15_Mlig032555g1 (A0A267G995), BOX15_Mlig009540g2 (A0A267G9C6), BOX15_Mlig010407g3 (A0A267GDQ8), BOX15_Mlig007561g2 (A0A267GEX9), BOX15_Mlig011146g1 (A0A267GFV8), BOX15_Mlig007561g3 (A0A267GGM3), BOX15_Mlig004025g1 (A0A267GGT3), BOX15_Mlig018801g4 (A0A267GN61), BOX15_Mlig030343g2 (A0A267GN81), BOX15_Mlig024666g1 (A0A267GRJ6), BOX15_Mlig016600g1 (A0A267GRQ5), BOX15_Mlig020114g2 (A0A267GTA1), BOX15_Mlig023960g2 (A0A267GTE3), BOX15_Mlig003093g1 (A0A267GTI9), BOX15_Mlig010845g1 (A0A267GUU3), BOX15_Mlig006709g3 (A0A267GXK1), BOX15_Mlig016291g1 (A0A267H3N8), BOX15_Mlig003018g1 (A0A267H617), BOX15_Mlig007561g1 (A0A267H6R0), BOX15_Mlig010416g2 (A0A267H790), BOX15_Mlig011180g1 (A0A267H8P8), BOX15_Mlig001138g2 (A0A267HBJ2)
